Organism: Brassica napus
Source: MapMan bin assignment (PLAZA 5.0)

Genes assigned to this bin (6):
A09p23870 C09p30730 A02p32810 C02p50500 C07p33210 A06p43650

MapMan bin: Redox homeostasis > glutathione-based redox regulation > glutathione S-transferase activities > class zeta glutathione S-transferase
Identifier: 10.3.3.1
Parent bin: Redox homeostasis > glutathione-based redox regulation > glutathione S-transferase activities
